Myo-inositol biosynthesis in Aaosphaeria arxii CBS 175.79

Class: Polyol metabolism. Proteins placed by automatic annotation (unreviewed entries).

Sub-pathway: myo-inositol from D-glucose 6-phosphate
Step 1 of 2: inositol-3-phosphate synthase (EC 5.5.1.4). Genes: BU24DRAFT_355002 (A0A6A5XF48)
  D-glucose 6-phosphate = 1D-myo-inositol 3-phosphate [RHEA:10716]
Step 2 of 2: inositol-phosphate phosphatase (EC 3.1.3.25). Genes: BU24DRAFT_353054 (A0A6A5XGT5), BU24DRAFT_422470 (A0A6A5XT84), BU24DRAFT_419953 (A0A6A5XW29), BU24DRAFT_386836 (A0A6A5Y2R2)
  a myo-inositol phosphate + H2O = myo-inositol + phosphate [RHEA:24056]
